Organism: Methanospirillum purgamenti. Proteins placed by automatic annotation (unreviewed entries).

Sub-pathway: 2-oxobutanoate from pyruvate
Step 1 of 3: (R)-citramalate synthase (EC 2.3.3.21). Genes: cimA (KHC33_06625, A0A8E7B3R7)
  pyruvate + acetyl-CoA + H2O = (3R)-citramalate + CoA + H(+) [RHEA:19045]

Sub-pathway: L-isoleucine from 2-oxobutanoate
Step 1 of 4: acetolactate synthase (EC 2.2.1.6). Genes: ilvB (KHC33_06620, A0A8E7B0I5), ilvN (KHC33_06615, A0A8E7B3B1)
  2 pyruvate + H(+) = (2S)-2-acetolactate + CO2 [RHEA:25249]
Step 2 of 4: ketol-acid reductoisomerase (NADP(+)) (EC 1.1.1.86); ketol-acid reductoisomerase [NAD(P)(+)] (EC 1.1.1.383); ketol-acid reductoisomerase (NAD(+)) (EC 1.1.1.382). Genes: ilvC (KHC33_06635, A0A8E7B195)
  (2R)-2,3-dihydroxy-3-methylbutanoate + NADP(+) = (2S)-2-acetolactate + NADPH + H(+) [RHEA:22068]
  (2R,3R)-2,3-dihydroxy-3-methylpentanoate + NADP(+) = (S)-2-ethyl-2-hydroxy-3-oxobutanoate + NADPH + H(+) [RHEA:13493]
  (2R)-2,3-dihydroxy-3-methylbutanoate + NAD(+) = (2S)-2-acetolactate + NADH + H(+) [RHEA:30627]
Step 3 of 4: dihydroxy-acid dehydratase (EC 4.2.1.9). Genes: ilvD (KHC33_13520, A0A8E7EKX7)
  (2R,3R)-2,3-dihydroxy-3-methylpentanoate = (S)-3-methyl-2-oxopentanoate + H2O [RHEA:27694]
  (2R)-2,3-dihydroxy-3-methylbutanoate = 3-methyl-2-oxobutanoate + H2O [RHEA:24809]
Step 4 of 4: branched-chain-amino-acid transaminase (EC 2.6.1.42). Genes: ilvE (KHC33_10010, A0A8E7AZJ3)
  L-valine + 2-oxoglutarate = 3-methyl-2-oxobutanoate + L-glutamate [RHEA:24813]
  L-leucine + 2-oxoglutarate = 4-methyl-2-oxopentanoate + L-glutamate [RHEA:18321]
  L-isoleucine + 2-oxoglutarate = (S)-3-methyl-2-oxopentanoate + L-glutamate [RHEA:24801]

Pathway: L-isoleucine biosynthesis (amino-acid biosynthesis) in Methanospirillum purgamenti.
